# Terpenoid backbone biosynthesis - Geosporobacter ferrireducens
KEGG pathway gfe00900
Organism: Geosporobacter ferrireducens (Prokaryotes > Bacteria > Clostridia > Geosporobacter)
Genes are placed on KEGG's reference pathway by orthology. The organism may not use every step.
Class: Metabolism > Metabolism of terpenoids and polyketides

Terpenoids, also known as isoprenoids, are a large class of natural products consisting of isoprene (C5) units. There are two biosynthetic pathways, the mevalonate pathway and the non-mevalonate pathway or the MEP/DOXP pathway, for the terpenoid building blocks: isopentenyl diphosphate (IPP) and dimethylallyl diphosphate (DMAPP). The action of prenyltransferases then generates higher-order building blocks: geranyl diphosphate (GPP), farsenyl diphosphate (FPP), and geranylgeranyl diphosphate (GGPP), which are the precursors of monoterpenoids (C10), sesquiterpenoids (C15), and diterpenoids (C20), respectively. Condensation of these building blocks gives rise to the precursors of sterols (C30) and carotenoids (C40). The MEP/DOXP pathway is absent in higher animals and fungi, but in green plants the MEP/DOXP and mevalonate pathways co-exist in separate cellular compartments. The MEP/DOXP pathway, operating in the plastids, is responsible for the formation of essential oil monoterpenes and linalyl acetate, some sesquiterpenes, diterpenes, and carotenoids and phytol. The mevalonate pathway, operating in the cytosol, gives rise to triterpenes, sterols, and most sesquiterpenes.

## C5 isoprenoid biosynthesis, non-mevalonate pathway (module M00096, partly present)
1) D-Glyceraldehyde 3-phosphate + Pyruvate <=> 1-Deoxy-D-xylulose 5-phosphate. Pyruvate + D-Glyceraldehyde 3-phosphate <=> 1-Deoxy-D-xylulose 5-phosphate + CO2 (R05636, EC 2.2.1.7). Catalysed by 1-deoxy-D-xylulose-5-phosphate synthase: Gferi_00245, Gferi_03560.
2) 1-Deoxy-D-xylulose 5-phosphate => 2-C-Methyl-D-erythritol 4-phosphate. 2-C-Methyl-D-erythritol 4-phosphate + NADP+ <=> 1-Deoxy-D-xylulose 5-phosphate + NADPH + H+ (R05688, EC 1.1.1.267). Catalysed by 1-deoxy-D-xylulose-5-phosphate reductoisomerase: Gferi_00765.
3) 2-C-Methyl-D-erythritol 4-phosphate => 4-(Cytidine 5'-diphospho)-2-C-methyl-D-erythritol. 2-C-Methyl-D-erythritol 4-phosphate + CTP <=> 4-(Cytidine 5'-diphospho)-2-C-methyl-D-erythritol + Diphosphate (R05633, EC 2.7.7.60). Catalysed by 2-C-methyl-D-erythritol 4-phosphate cytidylyltransferase: Gferi_17165.
4) 4-(Cytidine 5'-diphospho)-2-C-methyl-D-erythritol => 2-Phospho-4-(cytidine 5'-diphospho)-2-C-methyl-D-erythritol. 4-(Cytidine 5'-diphospho)-2-C-methyl-D-erythritol + ATP <=> 2-Phospho-4-(cytidine 5'-diphospho)-2-C-methyl-D-erythritol + ADP (R05634, EC 2.7.1.148). Catalysed by 4-diphosphocytidyl-2-C-methyl-D-erythritol kinase: Gferi_11600.
5) 2-Phospho-4-(cytidine 5'-diphospho)-2-C-methyl-D-erythritol => 2-C-Methyl-D-erythritol 2,4-cyclodiphosphate. 2-Phospho-4-(cytidine 5'-diphospho)-2-C-methyl-D-erythritol <=> 2-C-Methyl-D-erythritol 2,4-cyclodiphosphate + CMP (R05637, EC 4.6.1.12). Catalysed by 2-C-methyl-D-erythritol 2,4-cyclodiphosphate synthase: Gferi_17240.
6) 2-C-Methyl-D-erythritol 2,4-cyclodiphosphate => 1-Hydroxy-2-methyl-2-butenyl 4-diphosphate. 2-C-Methyl-D-erythritol 2,4-cyclodiphosphate + 2 Reduced ferredoxin <=> 1-Hydroxy-2-methyl-2-butenyl 4-diphosphate + H2O + 2 Oxidized ferredoxin (R08689, EC 1.17.7.1). Catalysed by (E)-4-hydroxy-3-methylbut-2-enyl-diphosphate synthase: Gferi_00755. Alternatively: 1-Hydroxy-2-methyl-2-butenyl 4-diphosphate + H2O + Oxidized flavodoxin <=> 2-C-Methyl-D-erythritol 2,4-cyclodiphosphate + Reduced flavodoxin (R10859, EC 1.17.7.3). Catalysed by (E)-4-hydroxy-3-methylbut-2-enyl-diphosphate synthase: Gferi_00755.
7) 1-Hydroxy-2-methyl-2-butenyl 4-diphosphate => Isopentenyl diphosphate. 1-Hydroxy-2-methyl-2-butenyl 4-diphosphate + 2 Reduced ferredoxin + 2 H+ <=> Isopentenyl diphosphate + 2 Oxidized ferredoxin + H2O (R05884, EC 1.17.7.4). Catalysed by 4-hydroxy-3-methylbut-2-en-1-yl diphosphate reductase: Gferi_27295.
8) Isopentenyl diphosphate <=> Dimethylallyl diphosphate. Reaction R01123. No gene is listed for this step.

## C10-C20 isoprenoid biosynthesis, bacteria (module M00364, partly present)
1) Dimethylallyl diphosphate + Isopentenyl diphosphate => Geranyl diphosphate. Dimethylallyl diphosphate + Isopentenyl diphosphate <=> Diphosphate + Geranyl diphosphate (R01658, EC 2.5.1.1). Catalysed by geranylgeranyl diphosphate synthase, type II: Gferi_00265.
2) Geranyl diphosphate + Isopentenyl diphosphate => trans,trans-Farnesyl diphosphate. Geranyl diphosphate + Isopentenyl diphosphate <=> Diphosphate + trans,trans-Farnesyl diphosphate (R02003, EC 2.5.1.10). Catalysed by geranylgeranyl diphosphate synthase, type II: Gferi_00265.
3) trans,trans-Farnesyl diphosphate + Isopentenyl diphosphate => Geranylgeranyl diphosphate. trans,trans-Farnesyl diphosphate + Isopentenyl diphosphate <=> Diphosphate + Geranylgeranyl diphosphate (R02061, EC 2.5.1.29). Catalysed by geranylgeranyl diphosphate synthase, type II: Gferi_00265.

## Further reactions
* Acetyl-CoA <=> Acetoacetyl-CoA. 2 Acetyl-CoA <=> CoA + Acetoacetyl-CoA (R00238, EC 2.3.1.9). Catalysed by acetyl-CoA C-acetyltransferase: Gferi_08250, Gferi_10190, Gferi_11155, Gferi_11720.
* trans-Anhydromevalonate 5-phosphate => Isopentenyl phosphate. trans-Anhydromevalonate 5-phosphate <=> Isopentenyl phosphate + CO2 (R12895, EC 4.1.1.126). Catalysed by flavin prenyltransferase: Gferi_08565, Gferi_22375.
* 1-Hydroxy-2-methyl-2-butenyl 4-diphosphate => Dimethylallyl diphosphate. Dimethylallyl diphosphate + 2 Oxidized ferredoxin + H2O <=> 1-Hydroxy-2-methyl-2-butenyl 4-diphosphate + 2 Reduced ferredoxin + 2 H+ (R08210, EC 1.17.7.4). Catalysed by 4-hydroxy-3-methylbut-2-en-1-yl diphosphate reductase: Gferi_27295.
* trans,trans-Farnesyl diphosphate => di-trans,poly-cis-Undecaprenyl diphosphate. trans,trans-Farnesyl diphosphate + 8 Isopentenyl diphosphate <=> di-trans,poly-cis-Undecaprenyl diphosphate + 8 Diphosphate (R06447, EC 2.5.1.31). Catalysed by undecaprenyl diphosphate synthase: Gferi_00775.

## Other genes on the map
* Gferi_00020: 4-hydroxy-3-methylbut-2-enyl diphosphate reductase [K02945]

## Compounds on the reference map, across all species
Pyruvate; Acetyl-CoA; D-Glyceraldehyde 3-phosphate; Isopentenyl diphosphate; Dimethylallyl diphosphate; Acetoacetyl-CoA; Geranyl diphosphate; Geranylgeranyl diphosphate; (S)-3-Hydroxy-3-methylglutaryl-CoA; (R)-Mevalonate; trans,trans-Farnesyl diphosphate; (R)-5-Phosphomevalonate; (2E,6E)-Farnesol; (R)-5-Diphosphomevalonate; all-trans-Hexaprenyl diphosphate; cis-1,4-Polyisoprene; 2-trans,6-trans-Farnesal; all-trans-Nonaprenyl diphosphate; all-trans-Octaprenyl diphosphate; all-trans-Heptaprenyl diphosphate; Protein C-terminal S-farnesyl-L-cysteine; di-trans,poly-cis-Undecaprenyl diphosphate; Protein C-terminal S-farnesyl-L-cysteine methyl ester; Phytyl diphosphate; ditrans,polycis-Polyprenyl diphosphate; Polyprenol; 2-C-Methyl-D-erythritol 4-phosphate; 4-(Cytidine 5'-diphospho)-2-C-methyl-D-erythritol; 2-Phospho-4-(cytidine 5'-diphospho)-2-C-methyl-D-erythritol; 1-Deoxy-D-xylulose 5-phosphate; 2-C-Methyl-D-erythritol 2,4-cyclodiphosphate; 1-Hydroxy-2-methyl-2-butenyl 4-diphosphate; Isoprene; 2-cis,6-trans-Farnesyl diphosphate; all-trans-Decaprenyl diphosphate; trans,octacis-Decaprenyl diphosphate; Farnesylcysteine; 2-cis,6-cis-Farnesyl diphosphate; tritrans,heptacis-Undecaprenyl diphosphate; trans,polycis-Polyprenyl diphosphate; S-Farnesyl protein; trans,trans-Farnesyl phosphate; Isopentenyl phosphate; (R)-Mevalonate 3-phosphate; (R)-Mevalonate 3,5-bisphosphate; trans-Anhydromevalonate 5-phosphate

## Related pathways
* Glycolysis / Gluconeogenesis; Ubiquinone and other terpenoid-quinone biosynthesis; Cysteine and methionine metabolism
